L-serine biosynthesis in Thiobacillus denitrificans ATCC 25259

Class: Amino-acid biosynthesis. Proteins placed by automatic annotation (unreviewed entries).

Sub-pathway: L-serine from 3-phospho-D-glycerate
Step 1 of 3: phosphoglycerate dehydrogenase (EC 1.1.1.95); 2-oxoglutarate reductase (EC 1.1.1.399). Genes: Tbd_0950 (Q3SK87)
  (2R)-3-phosphoglycerate + NAD(+) = 3-phosphooxypyruvate + NADH + H(+) [RHEA:12641]
  (R)-2-hydroxyglutarate + NAD(+) = 2-oxoglutarate + NADH + H(+) [RHEA:49612]
